Fatty acid synthesis in Actinomyces naeslundii ERR2221356
Subsystem of AGORA2 Actinomyces naeslundii ERR2221356, a genome-scale metabolic model of Actinomyces naeslundii ERR2221356, version 2.01. It holds 109 reactions and 10 genes.

reaction | equation | compartment | EC | gene rule | PMID
10-methyl-trans-undec-2-enoyl-ACPNAD+ oxidoreductase (A-specific) | 10-methyl-trans-undec-2-enoyl-ACP + H+ + NADH => 10-methyl-undecanoyl-ACP + NAD+ | cytosol | 1.3.1.9 | ERR2221356.contigs.RAST.CDS.2507 | -
10-methyl-undecanoyl-ACPmalonyl-[acyl-carrier-protein] C-acyltransferase (decarboxylating) | 10-methyl-undecanoyl-ACP + H+ + Malonyl-[acyl-carrier protein] => 12-methyl-3-oxo-tridecanoyl-ACP + acyl carrier protein + CO2 | cytosol | 2.3.1.41 | ERR2221356.contigs.RAST.CDS.493 and unknown gene | -
12-methyl-3-oxo-tridecanoyl-ACPNADP+ oxidoreductase | 12-methyl-3-oxo-tridecanoyl-ACP + H+ + NADPH <=> 12-methyl-3-hydroxy-tridecanoyl-ACP + NADP+ | cytosol | 1.1.1.100 | ERR2221356.contigs.RAST.CDS.1433 or ERR2221356.contigs.RAST.CDS.2158 or ERR2221356.contigs.RAST.CDS.2508 | -
Fatty acid biosynthesis (n-C18:0), reversed | 7 acyl carrier protein + 7 CO2 + 8 H2O + 16 NADP+ + Octadecanoyl-ACP (n-C18:0ACP) => Acetoacetyl-ACP + 23 H+ + 7 Malonyl-[acyl-carrier protein] + 16 NADPH | cytosol | - | - | -
3-oxoacyl-[acyl-carrier-protein] reductase (n-C4:0) | Acetoacetyl-ACP + H+ + NADPH <=> (3R)-3-Hydroxyacyl-[acyl-carrier protein] + NADP+ | cytosol | 1.1.1.100 | ERR2221356.contigs.RAST.CDS.2158 or ERR2221356.contigs.RAST.CDS.1433 or ERR2221356.contigs.RAST.CDS.2508 | -
3-hydroxyacyl-[acyl-carrier-protein] dehydratase (n-C4:0) | (3R)-3-Hydroxyacyl-[acyl-carrier protein] => But-2-enoyl-[acyl-carrier protein] + H2O | cytosol | 4.2.1.59 | - | -
enoyl-[acyl-carrier-protein] reductase (NADH) (n-C4:0) | But-2-enoyl-[acyl-carrier protein] + H+ + NADH => Butyryl-ACP (n-C4:0ACP) + NAD+ | cytosol | 1.3.1.9 | ERR2221356.contigs.RAST.CDS.2507 | -
3-oxoacyl-[acyl-carrier-protein] synthase (n-C6:0) | Butyryl-ACP (n-C4:0ACP) + H+ + Malonyl-[acyl-carrier protein] => 3-Oxohexanoyl-[acyl-carrier protein] + acyl carrier protein + CO2 | cytosol | 2.3.1.41 | ERR2221356.contigs.RAST.CDS.493 and unknown gene | -
3-oxoacyl-[acyl-carrier-protein] reductase (n-C6:0) | 3-Oxohexanoyl-[acyl-carrier protein] + H+ + NADPH <=> (R)-3-Hydroxyhexanoyl-[acyl-carrier protein] + NADP+ | cytosol | 1.1.1.100 | ERR2221356.contigs.RAST.CDS.2508 or ERR2221356.contigs.RAST.CDS.2158 or ERR2221356.contigs.RAST.CDS.1433 | -
3-hydroxyacyl-[acyl-carrier-protein] dehydratase (n-C6:0) | (R)-3-Hydroxyhexanoyl-[acyl-carrier protein] => H2O + trans-Hex-2-enoyl-[acyl-carrier protein] | cytosol | 4.2.1.59 | - | -
enoyl-[acyl-carrier-protein] reductase (NADH) (n-C6:0) | H+ + NADH + trans-Hex-2-enoyl-[acyl-carrier protein] => Hexanoyl-ACP (n-C6:0ACP) + NAD+ | cytosol | 1.3.1.9 | ERR2221356.contigs.RAST.CDS.2507 | -
3-oxoacyl-[acyl-carrier-protein] synthase (n-C8:0) | H+ + Hexanoyl-ACP (n-C6:0ACP) + Malonyl-[acyl-carrier protein] => 3-Oxooctanoyl-[acyl-carrier protein] + acyl carrier protein + CO2 | cytosol | 2.3.1.41 | ERR2221356.contigs.RAST.CDS.493 and unknown gene | -
3-oxoacyl-[acyl-carrier-protein] reductase (n-C8:0) | 3-Oxooctanoyl-[acyl-carrier protein] + H+ + NADPH <=> (R)-3-Hydroxyoctanoyl-[acyl-carrier protein] + NADP+ | cytosol | 1.1.1.100 | ERR2221356.contigs.RAST.CDS.2508 or ERR2221356.contigs.RAST.CDS.2158 or ERR2221356.contigs.RAST.CDS.1433 | -
3-hydroxyacyl-[acyl-carrier-protein] dehydratase (n-C8:0) | (R)-3-Hydroxyoctanoyl-[acyl-carrier protein] => H2O + trans-Oct-2-enoyl-[acyl-carrier protein] | cytosol | 4.2.1.59 | - | -
enoyl-[acyl-carrier-protein] reductase (NADH) (n-C8:0) | H+ + NADH + trans-Oct-2-enoyl-[acyl-carrier protein] => NAD+ + Octanoyl-ACP (n-C8:0ACP) | cytosol | 1.3.1.9 | ERR2221356.contigs.RAST.CDS.2507 | -
3-oxoacyl-[acyl-carrier-protein] synthase (n-C10:0) | H+ + Malonyl-[acyl-carrier protein] + Octanoyl-ACP (n-C8:0ACP) => 3-Oxodecanoyl-[acyl-carrier protein] + acyl carrier protein + CO2 | cytosol | 2.3.1.41 | ERR2221356.contigs.RAST.CDS.493 and unknown gene | -
3-oxoacyl-[acyl-carrier-protein] reductase (n-C10:0) | 3-Oxodecanoyl-[acyl-carrier protein] + H+ + NADPH <=> (R)-3-Hydroxydecanoyl-[acyl-carrier protein] + NADP+ | cytosol | 1.1.1.100 | ERR2221356.contigs.RAST.CDS.1433 or ERR2221356.contigs.RAST.CDS.2158 or ERR2221356.contigs.RAST.CDS.2508 | -
3-hydroxyacyl-[acyl-carrier-protein] dehydratase (n-C10:0) | (R)-3-Hydroxydecanoyl-[acyl-carrier protein] => H2O + trans-Dec-2-enoyl-[acyl-carrier protein] | cytosol | 4.2.1.59 | - | -
enoyl-[acyl-carrier-protein] reductase (NADH) (n-C10:0) | H+ + NADH + trans-Dec-2-enoyl-[acyl-carrier protein] => Decanoyl-ACP (n-C10:0ACP) + NAD+ | cytosol | 1.3.1.9 | ERR2221356.contigs.RAST.CDS.2507 | -
3-oxoacyl-[acyl-carrier-protein] synthase (n-C12:0) | Decanoyl-ACP (n-C10:0ACP) + H+ + Malonyl-[acyl-carrier protein] => 3-Oxododecanoyl-[acyl-carrier protein] + acyl carrier protein + CO2 | cytosol | 2.3.1.41 | unknown gene and ERR2221356.contigs.RAST.CDS.493 | -
3-oxoacyl-[acyl-carrier-protein] reductase (n-C12:0) | 3-Oxododecanoyl-[acyl-carrier protein] + H+ + NADPH <=> (R)-3-Hydroxydodecanoyl-[acyl-carrier protein] + NADP+ | cytosol | 1.1.1.100 | ERR2221356.contigs.RAST.CDS.2508 or ERR2221356.contigs.RAST.CDS.1433 or ERR2221356.contigs.RAST.CDS.2158 | -
3-hydroxyacyl-[acyl-carrier-protein] dehydratase (n-C12:0) | (R)-3-Hydroxydodecanoyl-[acyl-carrier protein] => H2O + trans-Dodec-2-enoyl-[acyl-carrier protein] | cytosol | 4.2.1.59 | - | -
enoyl-[acyl-carrier-protein] reductase (NADH) (n-C12:0) | H+ + NADH + trans-Dodec-2-enoyl-[acyl-carrier protein] => Dodecanoyl-ACP (n-C12:0ACP) + NAD+ | cytosol | 1.3.1.9 | ERR2221356.contigs.RAST.CDS.2507 | -
3-oxoacyl-[acyl-carrier-protein] synthase (n-C14:0) | Dodecanoyl-ACP (n-C12:0ACP) + H+ + Malonyl-[acyl-carrier protein] => 3-Oxotetradecanoyl-[acyl-carrier protein] + acyl carrier protein + CO2 | cytosol | 2.3.1.41 | ERR2221356.contigs.RAST.CDS.493 and unknown gene | -
3-oxoacyl-[acyl-carrier-protein] reductase (n-C14:0) | 3-Oxotetradecanoyl-[acyl-carrier protein] + H+ + NADPH <=> (R)-3-Hydroxytetradecanoyl-[acyl-carrier protein] + NADP+ | cytosol | 1.1.1.100 | ERR2221356.contigs.RAST.CDS.2508 or ERR2221356.contigs.RAST.CDS.1433 or ERR2221356.contigs.RAST.CDS.2158 | -
10-methyl-dodecanoyl-ACPmalonyl-[acyl-carrier-protein] C-acyltransferase (decarboxylating) | 10-methyl-dodecanoyl-ACP + H+ + Malonyl-[acyl-carrier protein] => 12-methyl-3-oxo-tetra-decanoyl-ACP + acyl carrier protein + CO2 | cytosol | 2.3.1.41 | unknown gene and ERR2221356.contigs.RAST.CDS.493 | -
12-methyl-3-oxo-tetra-decanoyl-ACPNADP+ oxidoreductase | 12-methyl-3-oxo-tetra-decanoyl-ACP + H+ + NADPH <=> 12-methyl-3-hydroxy-tetra-decanoyl-ACP + NADP+ | cytosol | 1.1.1.100 | ERR2221356.contigs.RAST.CDS.2508 or ERR2221356.contigs.RAST.CDS.1433 or ERR2221356.contigs.RAST.CDS.2158 | -
12-methyl-3-hydroxy-tetra-decanoyl-ACP hydro-lyase | 12-methyl-3-hydroxy-tetra-decanoyl-ACP => 12-methyl-trans-tetra-dec-2-enoyl-ACP + H2O | cytosol | 4.2.1.59 | - | -
12-methyl-trans-tetra-dec-2-enoyl-ACPNAD+ oxidoreductase (A-specific) | 12-methyl-trans-tetra-dec-2-enoyl-ACP + H+ + NADH => 12-methyl-tetra-decanoyl-ACP + NAD+ | cytosol | 1.3.1.9 | ERR2221356.contigs.RAST.CDS.2507 | -
12-methyl-tetra-decanoyl-ACPmalonyl-[acyl-carrier-protein] C-acyltransferase (decarboxylating) | 12-methyl-tetra-decanoyl-ACP + H+ + Malonyl-[acyl-carrier protein] => 14-methyl-3-oxo-hexa-decanoyl-ACP + acyl carrier protein + CO2 | cytosol | 2.3.1.41 | ERR2221356.contigs.RAST.CDS.493 and unknown gene | -
14-methyl-3-oxo-hexa-decanoyl-ACPNADP+ oxidoreductase | 14-methyl-3-oxo-hexa-decanoyl-ACP + H+ + NADPH <=> 14-methyl-3-hydroxy-hexa-decanoyl-ACP + NADP+ | cytosol | 1.1.1.100 | ERR2221356.contigs.RAST.CDS.2508 or ERR2221356.contigs.RAST.CDS.2158 or ERR2221356.contigs.RAST.CDS.1433 | -
14-methyl-3-hydroxy-hexa-decanoyl-ACP hydro-lyase | 14-methyl-3-hydroxy-hexa-decanoyl-ACP => 14-methyl-trans-hexa-dec-2-enoyl-ACP + H2O | cytosol | 4.2.1.59 | - | -
14-methyl-trans-hexa-dec-2-enoyl-ACPNAD+ oxidoreductase (A-specific) | 14-methyl-trans-hexa-dec-2-enoyl-ACP + H+ + NADH => 14-methyl-hexa-decanoyl-ACP + NAD+ | cytosol | 1.3.1.9 | ERR2221356.contigs.RAST.CDS.2507 | -
11-methyl-dodecanoyl-ACPmalonyl-[acyl-carrier-protein] C-acyltransferase (decarboxylating) | 11-methyl-dodecanoyl-ACP + H+ + Malonyl-[acyl-carrier protein] => 13-methyl-3-oxo-tetra-decanoyl-ACP + acyl carrier protein + CO2 | cytosol | 2.3.1.41 | ERR2221356.contigs.RAST.CDS.493 and unknown gene | -
13-methyl-3-oxo-tetra-decanoyl-ACPNADP+ oxidoreductase | 13-methyl-3-oxo-tetra-decanoyl-ACP + H+ + NADPH <=> 13-methyl-3-hydroxy-tetra-decanoyl-ACP + NADP+ | cytosol | 1.1.1.100 | ERR2221356.contigs.RAST.CDS.2508 or ERR2221356.contigs.RAST.CDS.2158 or ERR2221356.contigs.RAST.CDS.1433 | -
13-methyl-3-hydroxy-tetra-decanoyl-ACP hydro-lyase | 13-methyl-3-hydroxy-tetra-decanoyl-ACP => 13-methyl-trans-tetra-dec-2-enoyl-ACP + H2O | cytosol | 4.2.1.59 | - | -
13-methyl-trans-tetra-dec-2-enoyl-ACPNAD+ oxidoreductase (A-specific) | 13-methyl-trans-tetra-dec-2-enoyl-ACP + H+ + NADH => 13-methyl-tetra-decanoyl-ACP + NAD+ | cytosol | 1.3.1.9 | ERR2221356.contigs.RAST.CDS.2507 | -
13-methyl-tetra-decanoyl-ACPmalonyl-[acyl-carrier-protein] C-acyltransferase (decarboxylating) | 13-methyl-tetra-decanoyl-ACP + H+ + Malonyl-[acyl-carrier protein] => 15-methyl-3-oxo-hexa-decanoyl-ACP + acyl carrier protein + CO2 | cytosol | 2.3.1.41 | ERR2221356.contigs.RAST.CDS.493 and unknown gene | -
15-methyl-3-oxo-hexa-decanoyl-ACPNADP+ oxidoreductase | 15-methyl-3-oxo-hexa-decanoyl-ACP + H+ + NADPH <=> 15-methyl-3-hydroxy-hexa-decanoyl-ACP + NADP+ | cytosol | 1.1.1.100 | ERR2221356.contigs.RAST.CDS.2508 or ERR2221356.contigs.RAST.CDS.1433 or ERR2221356.contigs.RAST.CDS.2158 | -
15-methyl-3-hydroxy-hexa-decanoyl-ACP hydro-lyase | 15-methyl-3-hydroxy-hexa-decanoyl-ACP => 15-methyl-trans-hexa-dec-2-enoyl-ACP + H2O | cytosol | 4.2.1.59 | - | -
15-methyl-trans-hexa-dec-2-enoyl-ACPNAD+ oxidoreductase (A-specific) | 15-methyl-trans-hexa-dec-2-enoyl-ACP + H+ + NADH => 15-methyl-hexa-decanoyl-ACP + NAD+ | cytosol | 1.3.1.9 | ERR2221356.contigs.RAST.CDS.2507 | -
12-methyl-tridecanoyl-ACPmalonyl-[acyl-carrier-protein] C-acyltransferase (decarboxylating) | 12-methyl-tridecanoyl-ACP + H+ + Malonyl-[acyl-carrier protein] => 14-methyl-3-oxo-pentadecanoyl-ACP + acyl carrier protein + CO2 | cytosol | 2.3.1.41 | ERR2221356.contigs.RAST.CDS.493 and unknown gene | -
14-methyl-3-oxo-pentadecanoyl-ACPNADP+ oxidoreductase | 14-methyl-3-oxo-pentadecanoyl-ACP + H+ + NADPH <=> 14-methyl-3-hydroxy-pentadecanoyl-ACP + NADP+ | cytosol | 1.1.1.100 | ERR2221356.contigs.RAST.CDS.2508 or ERR2221356.contigs.RAST.CDS.1433 or ERR2221356.contigs.RAST.CDS.2158 | -
3-oxoacyl-[acyl-carrier-protein] synthase (n-C16:0) | H+ + Malonyl-[acyl-carrier protein] + Myristoyl-ACP (n-C14:0ACP) => 3-Oxohexadecanoyl-[acyl-carrier protein] + acyl carrier protein + CO2 | cytosol | 2.3.1.41 | unknown gene and ERR2221356.contigs.RAST.CDS.493 | -
3-oxoacyl-[acyl-carrier-protein] reductase (n-C16:0) | 3-Oxohexadecanoyl-[acyl-carrier protein] + H+ + NADPH <=> R-3-hydroxypalmitoyl-[acyl-carrier protein] + NADP+ | cytosol | 1.1.1.100 | ERR2221356.contigs.RAST.CDS.2158 or ERR2221356.contigs.RAST.CDS.1433 or ERR2221356.contigs.RAST.CDS.2508 | -
3-hydroxyacyl-[acyl-carrier-protein] dehydratase (n-C16:0) | R-3-hydroxypalmitoyl-[acyl-carrier protein] => H2O + trans-Hexadec-2-enoyl-[acyl-carrier protein] | cytosol | 4.2.1.59 | - | -
enoyl-[acyl-carrier-protein] reductase (NADH) (n-C16:0) | H+ + NADH + trans-Hexadec-2-enoyl-[acyl-carrier protein] => NAD+ + Palmitoyl-ACP (n-C16:0ACP) | cytosol | 1.3.1.9 | ERR2221356.contigs.RAST.CDS.2507 | -
3-oxoacyl-[acyl-carrier-protein] synthase (n-C18:0) | H+ + Malonyl-[acyl-carrier protein] + Palmitoyl-ACP (n-C16:0ACP) => 3-Oxooctadecanoyl-[acyl-carrier protein] + acyl carrier protein + CO2 | cytosol | 2.3.1.41 | unknown gene and ERR2221356.contigs.RAST.CDS.493 | -
3-oxoacyl-[acyl-carrier-protein] reductase (n-C18:0) | 3-Oxooctadecanoyl-[acyl-carrier protein] + H+ + NADPH <=> (R)-3-Hydroxyoctadecanoyl-[acyl-carrier protein] + NADP+ | cytosol | 1.1.1.100 | ERR2221356.contigs.RAST.CDS.2158 or ERR2221356.contigs.RAST.CDS.1433 or ERR2221356.contigs.RAST.CDS.2508 | -
3-hydroxyacyl-[acyl-carrier-protein] dehydratase (n-C18:0) | (R)-3-Hydroxyoctadecanoyl-[acyl-carrier protein] => H2O + trans-octadec-2-enoyl-[acyl-carrier protein] | cytosol | 4.2.1.59 | - | -
enoyl-[acyl-carrier-protein] reductase (NADH) (n-C18:0) | H+ + NADH + trans-octadec-2-enoyl-[acyl-carrier protein] => NAD+ + Octadecanoyl-ACP (n-C18:0ACP) | cytosol | 1.3.1.9 | ERR2221356.contigs.RAST.CDS.2507 | -
2-methylpropionyl-ACPmalonyl-[acyl-carrier-protein] C-acyltransferase (decarboxylating) | 2-methylpropionyl-ACP,isobutyryl-ACP + H+ + Malonyl-[acyl-carrier protein] => 4-methyl-3-oxo-pentanoyl-ACP + acyl carrier protein + CO2 | cytosol | 2.3.1.41 | unknown gene and ERR2221356.contigs.RAST.CDS.493 | -
4-methyl-3-oxo-pentanoyl-ACPNADP+ oxidoreductase | 4-methyl-3-oxo-pentanoyl-ACP + H+ + NADPH <=> 4-methyl-3-hydroxy-pentanoyl-ACP + NADP+ | cytosol | 1.1.1.100 | ERR2221356.contigs.RAST.CDS.2508 or ERR2221356.contigs.RAST.CDS.2158 or ERR2221356.contigs.RAST.CDS.1433 | -
3-methylbutanoyl-ACPmalonyl-[acyl-carrier-protein] C-acyltransferase (decarboxylating) | 3-methylbutanoyl-ACP,isovaleryl-ACP + H+ + Malonyl-[acyl-carrier protein] => 5-methyl-3-oxo-hexanoyl-ACP + acyl carrier protein + CO2 | cytosol | 2.3.1.41 | unknown gene and ERR2221356.contigs.RAST.CDS.493 | -
5-methyl-3-oxo-hexanoyl-ACPNADP+ oxidoreductase | 5-methyl-3-oxo-hexanoyl-ACP + H+ + NADPH <=> 5-methyl-3-hydroxy-hexanoyl-ACP + NADP+ | cytosol | 1.1.1.100 | ERR2221356.contigs.RAST.CDS.2158 or ERR2221356.contigs.RAST.CDS.1433 or ERR2221356.contigs.RAST.CDS.2508 | -
5-methyl-3-hydroxy-hexanoyl-ACP hydro-lyase | 5-methyl-3-hydroxy-hexanoyl-ACP => 5-methyl-trans-hex-2-enoyl-ACP + H2O | cytosol | 4.2.1.59 | - | -
5-methyl-trans-hex-2-enoyl-ACPNAD+ oxidoreductase (A-specific) | 5-methyl-trans-hex-2-enoyl-ACP + H+ + NADH => 5-methyl-hexanoyl-ACP + NAD+ | cytosol | 1.3.1.9 | ERR2221356.contigs.RAST.CDS.2507 | -
5-methyl-hexanoyl-ACPmalonyl-[acyl-carrier-protein] C-acyltransferase (decarboxylating) | 5-methyl-hexanoyl-ACP + H+ + Malonyl-[acyl-carrier protein] => 7-methyl-3-oxo-octanoyl-ACP + acyl carrier protein + CO2 | cytosol | 2.3.1.41 | ERR2221356.contigs.RAST.CDS.493 and unknown gene | -
7-methyl-3-oxo-octanoyl-ACPNADP+ oxidoreductase | 7-methyl-3-oxo-octanoyl-ACP + H+ + NADPH <=> 7-methyl-3-hydroxy-octanoyl-ACP + NADP+ | cytosol | 1.1.1.100 | ERR2221356.contigs.RAST.CDS.2158 or ERR2221356.contigs.RAST.CDS.1433 or ERR2221356.contigs.RAST.CDS.2508 | -
7-methyl-3-hydroxy-octanoyl-ACP hydro-lyase | 7-methyl-3-hydroxy-octanoyl-ACP => 7-methyl-trans-oct-2-enoyl-ACP + H2O | cytosol | 4.2.1.59 | - | -
7-methyl-trans-oct-2-enoyl-ACPNAD+ oxidoreductase (A-specific) | 7-methyl-trans-oct-2-enoyl-ACP + H+ + NADH => 7-methyl-octanoyl-ACP + NAD+ | cytosol | 1.3.1.9 | ERR2221356.contigs.RAST.CDS.2507 | -
7-methyl-octanoyl-ACPmalonyl-[acyl-carrier-protein] C-acyltransferase (decarboxylating) | 7-methyl-octanoyl-ACP + H+ + Malonyl-[acyl-carrier protein] => 9-methyl-3-oxo-decanoyl-ACP + acyl carrier protein + CO2 | cytosol | 2.3.1.41 | ERR2221356.contigs.RAST.CDS.493 and unknown gene | -
9-methyl-3-oxo-decanoyl-ACPNADP+ oxidoreductase | 9-methyl-3-oxo-decanoyl-ACP + H+ + NADPH <=> 9-methyl-3-hydroxy-decanoyl-ACP + NADP+ | cytosol | 1.1.1.100 | ERR2221356.contigs.RAST.CDS.2508 or ERR2221356.contigs.RAST.CDS.2158 or ERR2221356.contigs.RAST.CDS.1433 | -
9-methyl-3-hydroxy-decanoyl-ACP hydro-lyase | 9-methyl-3-hydroxy-decanoyl-ACP => 9-methyl-trans-dec-2-enoyl-ACP + H2O | cytosol | 4.2.1.59 | - | -
9-methyl-trans-dec-2-enoyl-ACPNAD+ oxidoreductase (A-specific) | 9-methyl-trans-dec-2-enoyl-ACP + H+ + NADH => 9-methyl-decanoyl-ACP + NAD+ | cytosol | 1.3.1.9 | ERR2221356.contigs.RAST.CDS.2507 | -
9-methyl-decanoyl-ACPmalonyl-[acyl-carrier-protein] C-acyltransferase (decarboxylating) | 9-methyl-decanoyl-ACP + H+ + Malonyl-[acyl-carrier protein] => 11-methyl-3-oxo-dodecanoyl-ACP + acyl carrier protein + CO2 | cytosol | 2.3.1.41 | unknown gene and ERR2221356.contigs.RAST.CDS.493 | -
11-methyl-3-oxo-dodecanoyl-ACPNADP+ oxidoreductase | 11-methyl-3-oxo-dodecanoyl-ACP + H+ + NADPH <=> 11-methyl-3-hydroxy-dodecanoyl-ACP + NADP+ | cytosol | 1.1.1.100 | ERR2221356.contigs.RAST.CDS.2508 or ERR2221356.contigs.RAST.CDS.1433 or ERR2221356.contigs.RAST.CDS.2158 | -
11-methyl-3-hydroxy-dodecanoyl-ACP hydro-lyase | 11-methyl-3-hydroxy-dodecanoyl-ACP => 11-methyl-trans-dodec-2-enoyl-ACP + H2O | cytosol | 4.2.1.59 | - | -
11-methyl-trans-dodec-2-enoyl-ACPNAD+ oxidoreductase (A-specific) | 11-methyl-trans-dodec-2-enoyl-ACP + H+ + NADH => 11-methyl-dodecanoyl-ACP + NAD+ | cytosol | 1.3.1.9 | ERR2221356.contigs.RAST.CDS.2507 | -
4-methyl-3-oxo-hexanoyl-ACPmalonyl-[acyl-carrier-protein] C-acyltransferase (decarboxylating) | 2-methylbutanoyl-ACP,2-methylbutyryl-ACP + H+ + Malonyl-[acyl-carrier protein] => 4-methyl-3-oxo-hexanoyl-ACP + acyl carrier protein + CO2 | cytosol | 2.3.1.41 | unknown gene and ERR2221356.contigs.RAST.CDS.493 | -
4-methyl-3-oxo-hexanoyl-ACPNADP+ oxidoreductase | 4-methyl-3-oxo-hexanoyl-ACP + H+ + NADPH <=> 4-methyl-3-hydroxy-hexanoyl-ACP + NADP+ | cytosol | 1.1.1.100 | ERR2221356.contigs.RAST.CDS.2508 or ERR2221356.contigs.RAST.CDS.1433 or ERR2221356.contigs.RAST.CDS.2158 | -
4-methyl-3-hydroxy-hexanoyl-ACP hydro-lyase | 4-methyl-3-hydroxy-hexanoyl-ACP => 4-methyl-trans-hex-2-enoyl-ACP + H2O | cytosol | 4.2.1.59 | - | -
4-methyl-trans-hex-2-enoyl-ACPNAD+ oxidoreductase (A-specific) | 4-methyl-trans-hex-2-enoyl-ACP + H+ + NADH => 4-methyl-hexanoyl-ACP + NAD+ | cytosol | 1.3.1.9 | ERR2221356.contigs.RAST.CDS.2507 | -
4-methyl-hexanoyl-ACPmalonyl-[acyl-carrier-protein] C-acyltransferase (decarboxylating) | 4-methyl-hexanoyl-ACP + H+ + Malonyl-[acyl-carrier protein] => 6-methyl-3-oxo-octanoyl-ACP + acyl carrier protein + CO2 | cytosol | 2.3.1.41 | unknown gene and ERR2221356.contigs.RAST.CDS.493 | -
6-methyl-3-oxo-octanoyl-ACPNADP+ oxidoreductase | 6-methyl-3-oxo-octanoyl-ACP + H+ + NADPH <=> 6-methyl-3-hydroxy-octanoyl-ACP + NADP+ | cytosol | 1.1.1.100 | ERR2221356.contigs.RAST.CDS.1433 or ERR2221356.contigs.RAST.CDS.2158 or ERR2221356.contigs.RAST.CDS.2508 | -
6-methyl-3-hydroxy-octanoyl-ACP hydro-lyase | 6-methyl-3-hydroxy-octanoyl-ACP => 6-methyl-trans-oct-2-enoyl-ACP + H2O | cytosol | 4.2.1.59 | - | -
6-methyl-trans-oct-2-enoyl-ACPNAD+ oxidoreductase (A-specific) | 6-methyl-trans-oct-2-enoyl-ACP + H+ + NADH => 6-methyl-octanoyl-ACP + NAD+ | cytosol | 1.3.1.9 | ERR2221356.contigs.RAST.CDS.2507 | -
6-methyl-octanoyl-ACPmalonyl-[acyl-carrier-protein] C-acyltransferase (decarboxylating) | 6-methyl-octanoyl-ACP + H+ + Malonyl-[acyl-carrier protein] => 8-methyl-3-oxo-decanoyl-ACP + acyl carrier protein + CO2 | cytosol | 2.3.1.41 | ERR2221356.contigs.RAST.CDS.493 and unknown gene | -
8-methyl-3-oxo-decanoyl-ACPNADP+ oxidoreductase | 8-methyl-3-oxo-decanoyl-ACP + H+ + NADPH <=> 8-methyl-3-hydroxy-decanoyl-ACP + NADP+ | cytosol | 1.1.1.100 | ERR2221356.contigs.RAST.CDS.2158 or ERR2221356.contigs.RAST.CDS.1433 or ERR2221356.contigs.RAST.CDS.2508 | -
8-methyl-3-hydroxy-decanoyl-ACP hydro-lyase | 8-methyl-3-hydroxy-decanoyl-ACP => 8-methyl-trans-dec-2-enoyl-ACP + H2O | cytosol | 4.2.1.59 | - | -
8-methyl-trans-dec-2-enoyl-ACPNAD+ oxidoreductase (A-specific) | 8-methyl-trans-dec-2-enoyl-ACP + H+ + NADH => 8-methyl-decanoyl-ACP + NAD+ | cytosol | 1.3.1.9 | ERR2221356.contigs.RAST.CDS.2507 | -
8-methyl-decanoyl-ACPmalonyl-[acyl-carrier-protein] C-acyltransferase (decarboxylating) | 8-methyl-decanoyl-ACP + H+ + Malonyl-[acyl-carrier protein] => 10-methyl-3-oxo-dodecanoyl-ACP + acyl carrier protein + CO2 | cytosol | 2.3.1.41 | ERR2221356.contigs.RAST.CDS.493 and unknown gene | -
10-methyl-3-oxo-dodecanoyl-ACPNADP+ oxidoreductase | 10-methyl-3-oxo-dodecanoyl-ACP + H+ + NADPH <=> 10-methyl-3-hydroxy-dodecanoyl-ACP + NADP+ | cytosol | 1.1.1.100 | ERR2221356.contigs.RAST.CDS.1433 or ERR2221356.contigs.RAST.CDS.2158 or ERR2221356.contigs.RAST.CDS.2508 | -
10-methyl-3-hydroxy-dodecanoyl-ACP hydro-lyase | 10-methyl-3-hydroxy-dodecanoyl-ACP => 10-methyl-trans-dodec-2-enoyl-ACP + H2O | cytosol | 4.2.1.59 | - | -
10-methyl-trans-dodec-2-enoyl-ACPNAD+ oxidoreductase (A-specific) | 10-methyl-trans-dodec-2-enoyl-ACP + H+ + NADH => 10-methyl-dodecanoyl-ACP + NAD+ | cytosol | 1.3.1.9 | ERR2221356.contigs.RAST.CDS.2507 | -
4-methyl-pentanoyl-ACPmalonyl-[acyl-carrier-protein] C-acyltransferase (decarboxylating) | 4-methyl-pentanoyl-ACP + H+ + Malonyl-[acyl-carrier protein] => 6-methyl-3-oxo-heptanoyl-ACP + acyl carrier protein + CO2 | cytosol | 2.3.1.41 | ERR2221356.contigs.RAST.CDS.493 and unknown gene | -
6-methyl-3-oxo-heptanoyl-ACPNADP+ oxidoreductase | 6-methyl-3-oxo-heptanoyl-ACP + H+ + NADPH <=> 6-methyl-3-hydroxy-heptanoyl-ACP + NADP+ | cytosol | 1.1.1.100 | ERR2221356.contigs.RAST.CDS.2158 or ERR2221356.contigs.RAST.CDS.1433 or ERR2221356.contigs.RAST.CDS.2508 | -
6-methyl-heptanoyl-ACPmalonyl-[acyl-carrier-protein] C-acyltransferase (decarboxylating) | 6-methyl-heptanoyl-ACP + H+ + Malonyl-[acyl-carrier protein] => 8-methyl-3-oxo-nonanoyl-ACP + acyl carrier protein + CO2 | cytosol | 2.3.1.41 | ERR2221356.contigs.RAST.CDS.493 and unknown gene | -
8-methyl-3-oxo-nonanoyl-ACPNADP+ oxidoreductase | 8-methyl-3-oxo-nonanoyl-ACP + H+ + NADPH <=> 8-methyl-3-hydroxy-nonanoyl-ACP + NADP+ | cytosol | 1.1.1.100 | ERR2221356.contigs.RAST.CDS.2158 or ERR2221356.contigs.RAST.CDS.1433 or ERR2221356.contigs.RAST.CDS.2508 | -
8-methyl-nonanoyl-ACPmalonyl-[acyl-carrier-protein] C-acyltransferase (decarboxylating) | 8-methyl-nonanoyl-ACP + H+ + Malonyl-[acyl-carrier protein] => 10-methyl-3-oxo-undecanoyl-ACP + acyl carrier protein + CO2 | cytosol | 2.3.1.41 | ERR2221356.contigs.RAST.CDS.493 and unknown gene | -
10-methyl-3-oxo-undecanoyl-ACPNADP+ oxidoreductase | 10-methyl-3-oxo-undecanoyl-ACP + H+ + NADPH <=> 10-methyl-3-hydroxy-undecanoyl-ACP + NADP+ | cytosol | 1.1.1.100 | ERR2221356.contigs.RAST.CDS.1433 or ERR2221356.contigs.RAST.CDS.2158 or ERR2221356.contigs.RAST.CDS.2508 | -
beta-ketoacyl-ACP synthase | Acetyl-ACP + H+ + Malonyl-[acyl-carrier protein] => acyl carrier protein + Acetoacetyl-ACP + CO2 | cytosol | 2.3.1.41 | ERR2221356.contigs.RAST.CDS.493 and unknown gene | -
12-methyl-trans-tridec-2-enoyl-ACPNAD+ oxidoreductase (A-specific) | 12-methyl-trans-tridec-2-enoyl-ACP + H+ + NADH => 12-methyl-tridecanoyl-ACP + NAD+ | cytosol | 1.3.1.9 | ERR2221356.contigs.RAST.CDS.2507 | -
enoyl-[acyl-carrier-protein] reductase (NADH) (n-C14:0) | H+ + NADH + trans-Tetradec-2-enoyl-[acyl-carrier protein] => Myristoyl-ACP (n-C14:0ACP) + NAD+ | cytosol | 1.3.1.9 | ERR2221356.contigs.RAST.CDS.2507 | -
14-methyl-trans-pentadec-2-enoyl-ACPNAD+ oxidoreductase (A-specific) | 14-methyl-trans-pentadec-2-enoyl-ACP + H+ + NADH => 14-methyl-pentadecanoyl-ACP + NAD+ | cytosol | 1.3.1.9 | ERR2221356.contigs.RAST.CDS.2507 | -
4-methyl-trans-pent-2-enoyl-ACPNAD+ oxidoreductase (A-specific) | 4-methyl-trans-pent-2-enoyl-ACP + H+ + NADH => 4-methyl-pentanoyl-ACP + NAD+ | cytosol | 1.3.1.9 | ERR2221356.contigs.RAST.CDS.2507 | -
6-methyl-trans-hept-2-enoyl-ACPNAD+ oxidoreductase (A-specific) | 6-methyl-trans-hept-2-enoyl-ACP + H+ + NADH => 6-methyl-heptanoyl-ACP + NAD+ | cytosol | 1.3.1.9 | ERR2221356.contigs.RAST.CDS.2507 | -
8-methyl-trans-non-2-enoyl-ACPNAD+ oxidoreductase (A-specific) | 8-methyl-trans-non-2-enoyl-ACP + H+ + NADH => 8-methyl-nonanoyl-ACP + NAD+ | cytosol | 1.3.1.9 | ERR2221356.contigs.RAST.CDS.2507 | -
Fatty-Acid- Coenzyme A Ligase (Tetradecanoate) | ATP + CoA + tetradecanoate (n-C14:0) => AMP + Diphosphate + Tetradecanoyl-CoA (n-C14:0CoA) | cytosol | 6.2.1.3 | ERR2221356.contigs.RAST.CDS.623 or ERR2221356.contigs.RAST.CDS.139 or ERR2221356.contigs.RAST.CDS.158 or ERR2221356.contigs.RAST.CDS.157 or ERR2221356.contigs.RAST.CDS.622 | -
C160 Fatty Acid Activation | ATP + CoA + Hexadecanoate (n-C16:0) => AMP + Palmitoyl-CoA (n-C16:0CoA) + Diphosphate | cytosol | 6.2.1.3 | ERR2221356.contigs.RAST.CDS.158 or ERR2221356.contigs.RAST.CDS.157 or ERR2221356.contigs.RAST.CDS.622 or ERR2221356.contigs.RAST.CDS.623 or ERR2221356.contigs.RAST.CDS.139 | -
Fatty-Acid- Coenzyme A Ligase (Hexadecenoate) | ATP + CoA + Hexadecenoate (n-C16:1) <=> AMP + Hexadecenoyl-CoA (n-C16:1CoA) + Diphosphate | cytosol | - | ERR2221356.contigs.RAST.CDS.622 or ERR2221356.contigs.RAST.CDS.157 or ERR2221356.contigs.RAST.CDS.158 or ERR2221356.contigs.RAST.CDS.139 or ERR2221356.contigs.RAST.CDS.623 | -
C180 Fatty Acid Activation | ATP + CoA + octadecanoate (n-C18:0) => AMP + Diphosphate + Stearoyl-CoA (n-C18:0CoA) | cytosol | 6.2.1.3 | ERR2221356.contigs.RAST.CDS.157 or ERR2221356.contigs.RAST.CDS.622 or ERR2221356.contigs.RAST.CDS.158 or ERR2221356.contigs.RAST.CDS.139 or ERR2221356.contigs.RAST.CDS.623 | -
C181 Fatty Acid Activation | ATP + CoA + octadecenoate (n-C18:1) => AMP + Octadecenoyl-CoA (n-C18:1CoA) + Diphosphate | cytosol | 6.2.1.3 | ERR2221356.contigs.RAST.CDS.139 or ERR2221356.contigs.RAST.CDS.623 or ERR2221356.contigs.RAST.CDS.157 or ERR2221356.contigs.RAST.CDS.622 or ERR2221356.contigs.RAST.CDS.158 | -
fatty-acid--CoA ligase (ANTEISO15) | ATP + CoA + Fatty acid (Anteiso-C15:0) <=> fa4coa,Anteiso-C15:0 CoA Anteisopentadecanoyl-CoA + AMP + Diphosphate | cytosol | 6.2.1.3 | ERR2221356.contigs.RAST.CDS.157 or ERR2221356.contigs.RAST.CDS.622 or ERR2221356.contigs.RAST.CDS.158 or ERR2221356.contigs.RAST.CDS.139 or ERR2221356.contigs.RAST.CDS.623 | -
fatty-acid--CoA ligase (ANTEISO17) | ATP + CoA + Fatty acid (Anteiso-C17:0) <=> fa12coa,Anteiso-C17:0 CoA Anteisoheptadecanoyl-CoA + AMP + Diphosphate | cytosol | 6.2.1.3 | ERR2221356.contigs.RAST.CDS.157 or ERR2221356.contigs.RAST.CDS.622 or ERR2221356.contigs.RAST.CDS.158 or ERR2221356.contigs.RAST.CDS.139 or ERR2221356.contigs.RAST.CDS.623 | -
fatty-acid--CoA ligase (ISO14) | ATP + CoA + Fatty acid (Iso-C14:0) <=> AMP + fa1coa,Iso-C14:0 CoA Isotetradecanoyl-CoA + Diphosphate | cytosol | 6.2.1.3 | ERR2221356.contigs.RAST.CDS.139 or ERR2221356.contigs.RAST.CDS.623 or ERR2221356.contigs.RAST.CDS.157 or ERR2221356.contigs.RAST.CDS.622 or ERR2221356.contigs.RAST.CDS.158 | -
fatty-acid--CoA ligase (ISO15) | ATP + CoA + Fatty acid (Iso-C15:0) <=> AMP + fa3coa,Iso-C15:0 CoA Isopentadecanoyl-CoA + Diphosphate | cytosol | 6.2.1.3 | ERR2221356.contigs.RAST.CDS.158 or ERR2221356.contigs.RAST.CDS.157 or ERR2221356.contigs.RAST.CDS.622 or ERR2221356.contigs.RAST.CDS.623 or ERR2221356.contigs.RAST.CDS.139 | -
fatty-acid--CoA ligase (ISO16) | ATP + CoA + Fatty acid (iso-C16:0) <=> AMP + fa6coa,Iso-C16:0 CoA Isohexadecanoyl-CoA + Diphosphate | cytosol | 6.2.1.3 | ERR2221356.contigs.RAST.CDS.158 or ERR2221356.contigs.RAST.CDS.157 or ERR2221356.contigs.RAST.CDS.622 or ERR2221356.contigs.RAST.CDS.623 or ERR2221356.contigs.RAST.CDS.139 | -
fatty-acid--CoA ligase (ISO17) | ATP + CoA + Fatty acid (Iso-C17:0) <=> AMP + fa11coa, Iso-C17:0 CoA Isoheptadecanoyl-CoA + Diphosphate | cytosol | 6.2.1.3 | ERR2221356.contigs.RAST.CDS.158 or ERR2221356.contigs.RAST.CDS.157 or ERR2221356.contigs.RAST.CDS.622 or ERR2221356.contigs.RAST.CDS.623 or ERR2221356.contigs.RAST.CDS.139 | -

Genes: ERR2221356.contigs.RAST.CDS.1433, ERR2221356.contigs.RAST.CDS.2158, ERR2221356.contigs.RAST.CDS.2508, ERR2221356.contigs.RAST.CDS.493, ERR2221356.contigs.RAST.CDS.2507, ERR2221356.contigs.RAST.CDS.623, ERR2221356.contigs.RAST.CDS.139, ERR2221356.contigs.RAST.CDS.158, ERR2221356.contigs.RAST.CDS.157, ERR2221356.contigs.RAST.CDS.622